AGORA2 Kurthia senegalensis JC8E: Cholesterol metabolism
Organism: Kurthia senegalensis JC8E
4 reactions and 4 genes.
Reactions are grouped by the subsystem they have in other AGORA2 strains.

1. Dimethylallyltranstransferase (DMATT), EC 2.5.1.1
   Dimethylallyl diphosphate + Isopentenyl diphosphate => Geranyl diphosphate + Diphosphate  (cytoplasm)
   Genes: unknown genes and KSHG_RS05630 and unknown gene

2. Geranyltranstransferase (GRTT), EC 2.5.1.10
   Geranyl diphosphate + Isopentenyl diphosphate => Farnesyl diphosphate + Diphosphate  (cytoplasm)
   Genes: unknown gene and KSHG_RS05630 and unknown genes

3. Farnesyltranstransferase (FRTT), EC 2.5.1.29
   Farnesyl diphosphate + Isopentenyl diphosphate => 2-trans,6-trans,10-trans-geranylgeranyl diphosphate(3-) + Diphosphate  (cytoplasm)
   Genes: KSHG_RS02055 or KSHG_RS02065

4. Farnesyltranstransferase (Trans, Trans, Cis-Geranylgeranyl Diphosphate-Generating) (FT), EC 2.5.1.-
   Farnesyl diphosphate + Isopentenyl diphosphate => Diphosphate + trans,trans,cis-Geranylgeranyl diphosphate  (cytoplasm)
   Genes: KSHG_RS02665